Glycolysis/gluconeogenesis in Bifidobacterium thermacidophilum subsp thermacidophilum DSM 15837
Subsystem of AGORA2 Bifidobacterium thermacidophilum subsp thermacidophilum DSM 15837, a genome-scale metabolic model of Bifidobacterium thermacidophilum subsp thermacidophilum DSM 15837, version 2.01. It holds 22 reactions and 17 genes.

reaction | equation | compartment | EC | gene rule | PMID
alcohol dehydrogenase (ethanol) | Ethanol + Nicotinamide adenine dinucleotide <-> Acetaldehyde + proton + Nicotinamide adenine dinucleotide - reduced | cytosol | 1.1.1.1, 1.1.1.71 | g.239981.CDS.254 or g.239981.CDS.254 | -
Aldehyde Dehydrogenase (Acetaldehyde, NAD) | Acetaldehyde + Water + Nicotinamide adenine dinucleotide -> Acetate + 2 proton + Nicotinamide adenine dinucleotide - reduced | cytosol | 1.2.1.3, 1.2.1.5 | g.239981.CDS.279 | -
Enolase | D-Glycerate 2-phosphate <-> Water + Phosphoenolpyruvate | cytosol | 4.2.1.11 | g.239981.CDS.278 | -
Pyruvate Kinase | ADP + proton + Phosphoenolpyruvate -> ATP + Pyruvate | cytosol | 2.7.1.40 | g.239981.CDS.509 | -
L-Lactate Dehydrogenase | L-lactate + Nicotinamide adenine dinucleotide <-> proton + Nicotinamide adenine dinucleotide - reduced + Pyruvate | cytosol | 1.1.1.27 | g.239981.CDS.536 or g.239981.CDS.536 | -
fructose-1-phosphate kinase | ATP + D-Fructose 1-phosphate -> ADP + D-Fructose 1,6-bisphosphate + proton | cytosol | 2.7.1.56 | g.239981.CDS.1426 | -
Fructose-Bisphosphate Aldolase | D-Fructose 1,6-bisphosphate <-> Dihydroxyacetone phosphate + Glyceraldehyde 3-phosphate | cytosol | 4.1.2.13 | g.239981.CDS.1678 | -
Triose-Phosphate Isomerase | Dihydroxyacetone phosphate <-> Glyceraldehyde 3-phosphate | cytosol | 5.3.1.1 | g.239981.CDS.1295 | -
Glyceraldehyde-3-Phosphate Dehydrogenase | Glyceraldehyde 3-phosphate + Nicotinamide adenine dinucleotide + hydrogenphosphate <-> 3-Phospho-D-glyceroyl phosphate + proton + Nicotinamide adenine dinucleotide - reduced | cytosol | 1.2.1.12, 1.2.1.59 | g.239981.CDS.434 | -
Acylphosphatase | 3-Phospho-D-glyceroyl phosphate + Water -> 3-Phospho-D-glycerate + proton + hydrogenphosphate | cytosol | 3.6.1.7 | g.239981.CDS.608 | -
Phosphoglycerate Kinase | 3-Phospho-D-glycerate + ATP <-> 3-Phospho-D-glyceroyl phosphate + ADP | cytosol | 2.7.2.3 | g.239981.CDS.1705 | -
Phosphoglycerate Mutase | D-Glycerate 2-phosphate <-> 3-Phospho-D-glycerate | cytosol | 5.4.2.1, 5.4.2.11, 5.4.2.12 | g.239981.CDS.850 | -
Hexokinase (D-Glucose:ATP) | ATP + D-glucose -> ADP + D-Glucose 6-phosphate + proton | cytosol | 2.7.1.1, 2.7.1.2 | - | -
alpha-D-Glucose 6-phosphate ketol-isomerase | D-Glucose 6-phosphate <-> beta-D-glucose 6-phosphate | cytosol | 5.3.1.9 | g.239981.CDS.1466 | -
beta-D-Glucose 6-phosphate ketol-isomerase | beta-D-glucose 6-phosphate <-> D-Fructose 6-phosphate | cytosol | 5.3.1.9 | g.239981.CDS.1466 | -
Phosphofructokinase | ATP + D-Fructose 6-phosphate -> ADP + D-Fructose 1,6-bisphosphate + proton | cytosol | 2.7.1.11 | - | -
Glucose-6-Phosphate Isomerase | D-Glucose 6-phosphate <-> D-Fructose 6-phosphate | cytosol | 5.3.1.9 | g.239981.CDS.1466 | -
Phosphoglucomutase | D-Glucose 1-phosphate <-> D-Glucose 6-phosphate | cytosol | 5.4.2.2, 5.4.2.5, 5.4.2.8 | g.239981.CDS.653 or g.239981.CDS.971 | -
pyruvate dehydrogenase (dihydrolipoamide dehydrogenase) | dihydrolipoamide + Nicotinamide adenine dinucleotide -> proton + lipoamide + Nicotinamide adenine dinucleotide - reduced | cytosol | 1.8.1.4 | g.239981.CDS.541 | -
Phosphoenolpyruvate Carboxykinase (GTP) | GTP + Oxaloacetate -> Carbon dioxide + GDP + Phosphoenolpyruvate | cytosol | 4.1.1.32 | g.239981.CDS.672 | -
Phosphofructokinase | ATP + D-Tagatose 6-phosphate -> ADP + proton + D-Tagatose 1,6-biphosphate | cytosol | 2.7.1.11 | g.239981.CDS.1426 | -
D-Glyceraldehyde:NAD+ Oxidoreductase Ec:1.2.1.3 | D-Glyceraldehyde + Water + Nicotinamide adenine dinucleotide <-> D-glycerate + 2 proton + Nicotinamide adenine dinucleotide - reduced | cytosol | 1.2.1.3 | g.239981.CDS.279 | -

Genes: g.239981.CDS.608, g.239981.CDS.254, g.239981.CDS.279, g.239981.CDS.278, g.239981.CDS.1678, g.239981.CDS.1426, g.239981.CDS.1466, g.239981.CDS.434, g.239981.CDS.536, g.239981.CDS.541, g.239981.CDS.672, g.239981.CDS.1705, g.239981.CDS.850, g.239981.CDS.653, g.239981.CDS.971, g.239981.CDS.509, g.239981.CDS.1295